A KEGG organism pathway
Organism: Serratia proteamaculans (Prokaryotes > Bacteria > Enterobacteria > Serratia)
The steps and any description are KEGG's general ones. This genome's genes are matched to them by orthology.

Reactions
- 1,2-Diacyl-sn-glycerol => Phosphatidate. ATP + 1,2-Diacyl-sn-glycerol <=> ADP + Phosphatidate (R02240, EC 2.7.1.107). Catalysed by diacylglycerol kinase (ATP): Spro_4461.
- Phosphatidylcholine => Choline phosphate + 1,2-Diacyl-sn-glycerol. Phosphatidylcholine + H2O <=> 1,2-Diacyl-sn-glycerol + Choline phosphate (R01312, EC 3.1.4.3). Catalysed by phospholipase C: Spro_4198.
- sn-Glycerol 3-phosphate <=> Glycerone phosphate. sn-Glycerol 3-phosphate + NAD+ <=> Glycerone phosphate + NADH + H+ (R00842, EC 1.1.1.94). Catalysed by glycerol-3-phosphate dehydrogenase (NAD(P)+): Spro_4815.
- 1-Acyl-sn-glycerol 3-phosphate => Phosphatidate. Phosphatidate + CoA <=> 1-Acyl-sn-glycerol 3-phosphate + Acyl-CoA (R02241, EC 2.3.1.51). Catalysed by 1-acyl-sn-glycerol-3-phosphate acyltransferase: Spro_4258.
- sn-Glycerol 3-phosphate <=> Glycerone phosphate. sn-Glycerol 3-phosphate + NADP+ <=> Glycerone phosphate + NADPH + H+ (R00844, EC 1.1.1.94). Catalysed by glycerol-3-phosphate dehydrogenase (NAD(P)+): Spro_4815.
- sn-Glycerol 3-phosphate <=> Glycerone phosphate. sn-Glycerol 3-phosphate + FAD <=> Glycerone phosphate + FADH2 (R00848, EC 1.1.5.3). Catalysed by glycerol-3-phosphate dehydrogenase: Spro_0200, Spro_2696, Spro_4642; glycerol-3-phosphate dehydrogenase subunit B: Spro_0201; glycerol-3-phosphate dehydrogenase subunit C: Spro_0202.
- sn-Glycerol 3-phosphate => 1-Acyl-sn-glycerol 3-phosphate. sn-Glycerol 3-phosphate + Acyl-CoA <=> 1-Acyl-sn-glycerol 3-phosphate + CoA (R00851, EC 2.3.1.15). Catalysed by glycerol-3-phosphate O-acyltransferase: Spro_4462.
- sn-Glycerol 3-phosphate => 1-Acyl-sn-glycerol 3-phosphate. Acyl phosphate + sn-Glycerol 3-phosphate <=> 1-Acyl-sn-glycerol 3-phosphate + Orthophosphate (R12241, EC 2.3.1.275). Catalysed by acyl phosphate:glycerol-3-phosphate acyltransferase: Spro_4296.
- Phosphatidylethanolamine => Ethanolamine phosphate + 1,2-Diacyl-sn-glycerol. Phosphatidylethanolamine + H2O <=> 1,2-Diacyl-sn-glycerol + Ethanolamine phosphate (R02052, EC 3.1.4.3). Catalysed by phospholipase C: Spro_4198.
- Phosphatidylglycerol => 1,2-Diacyl-sn-glycerol + 1,2-Diacyl-sn-glycerol. Phosphatidylglycerol + H2O <=> 1,2-Diacyl-sn-glycerol + sn-Glycerol 3-phosphate (R02027, EC 3.1.4.3). Catalysed by phospholipase C: Spro_4198.

Name of this pathway: Glycerophospholipid metabolism - Serratia proteamaculans
KEGG pathway spe00564
Class: Metabolism > Lipid metabolism

Modules complete in this genome
- Phosphatidylethanolamine (PE) biosynthesis, PA => PS => PE (M00093)
